Organism: Virgibacillus phasianinus. Proteins placed by automatic annotation (unreviewed entries).

Member: glycerol-3-phosphate dehydrogenase [NAD(P)(+)] (EC 1.1.1.94); glycerol-3-phosphate dehydrogenase (NAD(+)) (EC 1.1.1.8). Genes: gpsA (CFK37_14780, A0A220U5F8)
  sn-glycerol 3-phosphate + NAD(+) = dihydroxyacetone phosphate + NADH + H(+) [RHEA:11092]
  sn-glycerol 3-phosphate + NADP(+) = dihydroxyacetone phosphate + NADPH + H(+) [RHEA:11096]
Member: heptaprenylglyceryl phosphate synthase (EC 2.5.1.n9). Genes: pcrB (CFK37_02665, A0A220TZG0)
  sn-glycerol 1-phosphate + all-trans-heptaprenyl diphosphate = 3-heptaprenyl-sn-glycero-1-phosphate + diphosphate [RHEA:33495]

Pathway: glycerophospholipid metabolism (membrane lipid metabolism) in Virgibacillus phasianinus.
